Organism: Mimulus guttatus
Source: PlantRegMap
Method: promoter scan with the factor's binding motif, no further support

Genes with the motif in their promoter (661):
Migut.H01050, Migut.D00147, Migut.N02431, Migut.H02252, Migut.B01710, Migut.L01511, Migut.D01270, Migut.H00735, Migut.J00991, Migut.K01273, Migut.F01354, Migut.N00561, Migut.C00915, Migut.F00012, Migut.B01839, Migut.L00025, Migut.N01033, Migut.O00196, Migut.O00162, Migut.L00572, Migut.J00842, Migut.N01793, Migut.F00396, Migut.M00569, Migut.N01902,
Migut.K00205, Migut.N00861, Migut.J00887, Migut.A00620, Migut.E01225, Migut.L01325, Migut.A00042, Migut.A00968, Migut.J01372, Migut.G00256, Migut.G00401, Migut.G00754, Migut.E00595, Migut.M00377, Migut.A00278, Migut.B00766, Migut.N02162, Migut.K00422, Migut.I01070, Migut.N01596, Migut.L01318, Migut.J01654, Migut.C00272, Migut.O00197, Migut.F01643,
Migut.C01412, Migut.A00181, Migut.A01198, Migut.C00640, Migut.J00140, Migut.N02195, Migut.B00660, Migut.K01303, Migut.B00180, Migut.E01316, Migut.F01842, Migut.G01222, Migut.N02217, Migut.D00096, Migut.K00470, Migut.J00968, Migut.D01628, Migut.C00224, Migut.B01662, Migut.N02294, Migut.C00730, Migut.C00029, Migut.B01526, Migut.M01214, Migut.H00876,
Migut.B00307, Migut.J01324, Migut.E00137, Migut.K01435, Migut.D00610, Migut.N00049, Migut.F01365, Migut.N00266, Migut.D01218, Migut.H01717, Migut.N01918, Migut.L00971, Migut.L00907, Migut.B00811, Migut.B01846, Migut.G00130, Migut.F01244, Migut.J01729, Migut.L00540, Migut.N00994, Migut.H00126, Migut.D00841, Migut.J01127, Migut.D02116, Migut.J00563,
Migut.I00363, Migut.M01235, Migut.D01451, Migut.B00853, Migut.J00195, Migut.D00978, Migut.M00451, Migut.G00938, Migut.I00787, Migut.H01934, Migut.N02226, Migut.E01652, Migut.M01061, Migut.C00387, Migut.F01944, Migut.C00206, Migut.M01783, Migut.A01116, Migut.D00705, Migut.M00366, Migut.H00015, Migut.J01377, Migut.N00182, Migut.N00498, Migut.F00746,
Migut.M00467, Migut.H00717, Migut.A00610, Migut.L01405, Migut.K00087, Migut.H00975, Migut.B00724, Migut.E00883, Migut.M01276, Migut.C00343, Migut.C00380, Migut.E00378, Migut.H00760, Migut.D01075, Migut.F00466, Migut.N00540, Migut.I00593, Migut.E01269, Migut.K01384, Migut.N01304, Migut.H00586, Migut.F00994, Migut.H01913, Migut.L00386, Migut.L00874,
Migut.K01490, Migut.N02835, Migut.B00008, Migut.G00328, Migut.J01255, Migut.O00976, Migut.L00674, Migut.H00971, Migut.J01155, Migut.N02824, Migut.I00491, Migut.M00896, Migut.D02030, Migut.H01453, Migut.D00579, Migut.E00925, Migut.B00680, Migut.N00102, Migut.J00163, Migut.G00523, Migut.N03192, Migut.I01170, Migut.F01814, Migut.M00984, Migut.G01158,
Migut.J00947, Migut.B01784, Migut.K01335, Migut.D00498, Migut.J00722, Migut.D02241, Migut.L01190, Migut.F00861, Migut.C00739, Migut.B00472, Migut.H02187, Migut.D00901, Migut.B01210, Migut.B00799, Migut.H02118, Migut.D01025, Migut.I00190, Migut.B00042, Migut.K01350, Migut.B01171, Migut.K00600, Migut.C00566, Migut.F00768, Migut.I01095, Migut.D01173,
Migut.E00281, Migut.K00771, Migut.I00645, Migut.O00802, Migut.N02343, Migut.J00331, Migut.H02174, Migut.C00207, Migut.L00387, Migut.E00772, Migut.H02370, Migut.M00621, Migut.N01226, Migut.M01016, Migut.L02010, Migut.D00368, Migut.I00213, Migut.H00265, Migut.J01190, Migut.L00680, Migut.C00855, Migut.A00615, Migut.C01224, Migut.B00224, Migut.E00077,
Migut.C00686, Migut.B01866, Migut.G01019, Migut.E01498, Migut.G01142, Migut.H02374, Migut.H01107, Migut.L00234, Migut.H00744, Migut.C00139, Migut.L00264, Migut.M00818, Migut.K00257, Migut.O00565, Migut.L01648, Migut.H00060, Migut.L00848, Migut.B00197, Migut.E01774, Migut.E01616, Migut.A00292, Migut.K01414, Migut.M00672, Migut.E00974, Migut.D01061,
Migut.I00603, Migut.H01826, Migut.G00563, Migut.C00358, Migut.C01338, Migut.L00490, Migut.J01177, Migut.K01504, Migut.E01197, Migut.E01177, Migut.H00992, Migut.G00870, Migut.F00065, Migut.J01407, Migut.I00698, Migut.E00498, Migut.J01188, Migut.J00200, Migut.N00845, Migut.D02386, Migut.H00324, Migut.C00828, Migut.A01031, Migut.D00797, Migut.J00379,
Migut.A00622, Migut.I00512, Migut.A00385, Migut.B01600, Migut.B01233, Migut.F00144, Migut.C01220, Migut.B00257, Migut.B01016, Migut.D00519, Migut.H00248, Migut.M01497, Migut.B01768, Migut.H00789, Migut.C00962, Migut.F00576, Migut.E01718, Migut.H02049, Migut.M01282, Migut.N02805, Migut.M01391, Migut.M01679, Migut.J00301, Migut.I00288, Migut.J00481,
Migut.I00856, Migut.F01788, Migut.H00655, Migut.G01291, Migut.L01649, Migut.N01416, Migut.C01269, Migut.D00626, Migut.N03219, Migut.E01277, Migut.F00542, Migut.N02193, Migut.B00991, Migut.M00508, Migut.A00354, Migut.B00506, Migut.L00197, Migut.K01098, Migut.O00237, Migut.A00616, Migut.L00681, Migut.I00035, Migut.B01781, Migut.K00606, Migut.A00762,
Migut.A00491, Migut.B01912, Migut.N01094, Migut.N00010, Migut.I00510, Migut.H02325, Migut.I00140, Migut.L00245, Migut.D01920, Migut.J01067, Migut.J00650, Migut.N02709, Migut.F01918, Migut.L02032, Migut.N02705, Migut.N01059, Migut.C00459, Migut.G00385, Migut.O00058, Migut.N02225, Migut.G01226, Migut.F01520, Migut.K00069, Migut.E00734, Migut.E00224,
Migut.E01156, Migut.D01677, Migut.N01709, Migut.L01912, Migut.N03156, Migut.N01789, Migut.K00923, Migut.E00632, Migut.N00665, Migut.H00373, Migut.D02227, Migut.L02009, Migut.E00229, Migut.M00527, Migut.N01975, Migut.I00651, Migut.I00632, Migut.N02630, Migut.D00769, Migut.K00465, Migut.E01429, Migut.K00869, Migut.L01512, Migut.N01978, Migut.B00050,
Migut.A00086, Migut.E01359, Migut.C00045, Migut.J00033, Migut.I01203, Migut.B00600, Migut.N01427, Migut.M00228, Migut.I00870, Migut.D00453, Migut.J00259, Migut.J01440, Migut.K00038, Migut.K00015, Migut.K01299, Migut.N01859, Migut.E00662, Migut.K00037, Migut.K00876, Migut.L00615, Migut.J01375, Migut.D00518, Migut.H01174, Migut.E00859, Migut.K00691,
Migut.H01780, Migut.H01787, Migut.H02310, Migut.L01269, Migut.A00883, Migut.J00172, Migut.C01404, Migut.J01839, Migut.N00055, Migut.C01215, Migut.F01435, Migut.K00599, Migut.G01012, Migut.H01272, Migut.J01165, Migut.N03201, Migut.N02484, Migut.I00921, Migut.N03148, Migut.C00279, Migut.K01406, Migut.I00096, Migut.I01092, Migut.F01657, Migut.J01818,
Migut.K01128, Migut.M00879, Migut.G01110, Migut.H00686, Migut.L01575, Migut.H01405, Migut.D00369, Migut.E00118, Migut.E01355, Migut.A00723, Migut.C01088, Migut.B00934, Migut.C00789, Migut.N01922, Migut.J00767, Migut.A00961, Migut.A00576, Migut.M01340, Migut.H01525, Migut.J01137, Migut.A00061, Migut.F01704, Migut.M01365, Migut.I01077, Migut.O00801,
Migut.H02316, Migut.K00818, Migut.E00450, Migut.A00746, Migut.N01722, Migut.K00797, Migut.A01166, Migut.F01939, Migut.B01333, Migut.G00526, Migut.O00056, Migut.F00173, Migut.J00533, Migut.E00117, Migut.N00672, Migut.C00297, Migut.D01540, Migut.E01261, Migut.F00987, Migut.K00840, Migut.J01866, Migut.F00518, Migut.J00490, Migut.A00934, Migut.A00274,
Migut.A00360, Migut.E01151, Migut.B00792, Migut.E00985, Migut.N03367, Migut.J01662, Migut.B00418, Migut.J01345, Migut.D01470, Migut.E00602, Migut.H00703, Migut.K00287, Migut.C01298, Migut.B01698, Migut.L01604, Migut.M00842, Migut.O00780, Migut.N01818, Migut.N00302, Migut.I00816, Migut.I00623, Migut.B01254, Migut.I00975, Migut.D00486, Migut.F00527,
Migut.K01230, Migut.D01883, Migut.A00160, Migut.F00420, Migut.B01457, Migut.E00676, Migut.C00479, Migut.H00051, Migut.B00672, Migut.K00265, Migut.F01524, Migut.O00015, Migut.N00643, Migut.N03205, Migut.L00162, Migut.N00219, Migut.K00073, Migut.K00490, Migut.K01499, Migut.D01834, Migut.N02006, Migut.E01824, Migut.C00891, Migut.A00384, Migut.N01837,
Migut.C00065, Migut.N03191, Migut.G00835, Migut.L00014, Migut.N00717, Migut.I00899, Migut.N01138, Migut.F01787, Migut.M00163, Migut.A00621, Migut.A00273, Migut.B01204, Migut.E00295, Migut.G00222, Migut.M00599, Migut.J00902, Migut.G00096, Migut.N02142, Migut.N01434, Migut.H00550, Migut.F02075, Migut.F00743, Migut.F00827, Migut.N00571, Migut.K00684,
Migut.A00040, Migut.M01914, Migut.F00285, Migut.F00577, Migut.M00837, Migut.A00791, Migut.B01070, Migut.G00087, Migut.K00698, Migut.F00283, Migut.A00680, Migut.L00979, Migut.I00820, Migut.M00553, Migut.F01293, Migut.N02837, Migut.D00638, Migut.L01596, Migut.N01333, Migut.F01387, Migut.G01293, Migut.M00271, Migut.B00820, Migut.C00461, Migut.H02422,
Migut.B00414, Migut.I00200, Migut.H02256, Migut.N01192, Migut.M01099, Migut.D01728, Migut.C00240, Migut.E00604, Migut.K00828, Migut.J01689, Migut.E00409, Migut.D02303, Migut.N03113, Migut.C00274, Migut.D02373, Migut.H00778, Migut.B00563, Migut.H01522, Migut.L00440, Migut.M01625, Migut.O00139, Migut.F00854, Migut.K00598, Migut.D01854, Migut.D01210,
Migut.I00062, Migut.M00069, Migut.H00016, Migut.F00747, Migut.O00877, Migut.J00609, Migut.H01648, Migut.H01362, Migut.H00231, Migut.H02171, Migut.O00615, Migut.B01852, Migut.L01342, Migut.N00795, Migut.C01259, Migut.C01299, Migut.N01249, Migut.M01034, Migut.L00334, Migut.F01807, Migut.L01302, Migut.B00493, Migut.N00708, Migut.N00969, Migut.D00672,
Migut.N01136, Migut.I00443, Migut.N02332, Migut.N00759, Migut.J00399, Migut.C00867, Migut.J01840, Migut.M00264, Migut.L01407, Migut.E00119, Migut.M00324, Migut.B00058, Migut.L01055, Migut.D01544, Migut.N00603, Migut.L00968, Migut.B01240, Migut.G01105, Migut.O00638, Migut.C00090, Migut.D02559, Migut.N00354, Migut.L01852, Migut.N00843, Migut.F00278,
Migut.K00872, Migut.H02330, Migut.M00367, Migut.H00600, Migut.D01939, Migut.F00104, Migut.D02423, Migut.N03375, Migut.N02631, Migut.A00700, Migut.M00118

Regulon: Migut.E00037 targets
